NAD(+) biosynthesis in Trabulsiella odontotermitis

Class: Cofactor biosynthesis. Proteins placed by automatic annotation (unreviewed entries).

Sub-pathway: iminoaspartate from L-aspartate (oxidase route)
Step 1 of 1: L-aspartate oxidase (EC 1.4.3.16). Genes: GM31_07405 (A0A0L0GJU2)
  L-aspartate + O2 = iminosuccinate + H2O2 [RHEA:25876]

Sub-pathway: nicotinate D-ribonucleotide from nicotinate
Step 1 of 1: nicotinate phosphoribosyltransferase (EC 6.3.4.21). Genes: pncB (GM31_16190, A0A0L0H076)
  5-phospho-alpha-D-ribose 1-diphosphate + nicotinate + ATP + H2O = nicotinate beta-D-ribonucleotide + ADP + phosphate + diphosphate [RHEA:36163]

Sub-pathway: deamido-NAD(+) from nicotinate D-ribonucleotide
Step 1 of 1: nicotinate-nucleotide adenylyltransferase (EC 2.7.7.18). Genes: nadD (GM31_21065, A0A0L0GVP7)
  nicotinate beta-D-ribonucleotide + ATP + H(+) = deamido-NAD(+) + diphosphate [RHEA:22860]

Sub-pathway: NAD(+) from deamido-NAD(+) (ammonia route)
Step 1 of 1: NAD(+) synthase (EC 6.3.1.5). Genes: nadE (GM31_09745, A0A0L0H2F2)
  deamido-NAD(+) + NH4(+) + ATP = AMP + diphosphate + NAD(+) + H(+) [RHEA:21188]

Sub-pathway: quinolinate from iminoaspartate
Step 1 of 1: quinolinate synthase (EC 2.5.1.72). Genes: nadA (GM31_18155, A0A0L0GLI8)
  iminosuccinate + dihydroxyacetone phosphate = quinolinate + phosphate + 2 H2O + H(+) [RHEA:25888]

Not placed at a step:
Other members. Genes: GM31_15645 (A0A0L0H012)
